Chromatin organisation > post-translational histone modification > histone lysine methylation > class-V histone methyltransferase (Suvar)
Saccharum spontaneum, MapMan bin assignment (PLAZA 5.0)

Identifier: 12.3.3.6
Parent bin: Chromatin organisation > post-translational histone modification > histone lysine methylation

Genes assigned to this bin (10):
- Sspon.04G0008140-1A
- Sspon.04G0005130-4D
- Sspon.06G0020980-3D
- Sspon.04G0005130-1A
- Sspon.04G0005130-2B
- Sspon.04G0008140-2B
- Sspon.04G0008140-3D
- Sspon.04G0005130-1P
- Sspon.06G0020970-2C
- Sspon.06G0020970-1B
